Protein modification > phosphorylation > protein serine/threonine phosphatase superfamily > PPP Fe-Zn-dependent phosphatase families > PP5-class phosphatase
Brassica oleracea, MapMan bin assignment (PLAZA 5.0)

Identifier: 18.4.25.1.4
Parent bin: Protein modification > phosphorylation > protein serine/threonine phosphatase superfamily > PPP Fe-Zn-dependent phosphatase families

Genes assigned to this bin (3):
- BolC4t22023H
- BolC3t13561H
- BolC4t28491H
